Sulfur metabolism in Desulfotomaculum acetoxidans DSM 771
Subsystem of EMBL GEMs Desulfotomaculum acetoxidans DSM 771, a genome-scale metabolic model of Desulfotomaculum acetoxidans DSM 771. It holds 3 reactions and 2 genes.
The model file names no subsystems; reactions are grouped by the subsystem or pathway that their identifiers have in BiGG, VMH, KEGG or MetaCyc, so a group may be only a fragment of its pathway.

reaction | equation | compartment | EC | gene rule | PMID
TSULR3e: Thiosulfate Reductase | 2 Reduced glutathione + Thiosulfate ⇌ Oxidized glutathione + Hydrogen sulfide + Sulfite | cytosol | 2.8.1.3 | - | -
SULR3: Sulfite reductase (ferredoxin dependent) | 8 H+ + Sulfite + 3 Ferredoxin (reduced form 4:2) → 3 H2O + Hydrogen sulfide + 3 Ferredoxin (oxidized form 4:2) | cytosol | - | WP_015756963.1 and WP_015758048.1 | -
SULRi: Sulfite reductase (NADPH2) | 5 H+ + 3 NADPH + Sulfite → 3 H2O + Hydrogen sulfide + 3 NADP+ | cytosol | 1.8.1.2 | WP_015756963.1 and WP_015758048.1 | -

Genes: WP_015756963.1, WP_015758048.1